A KEGG organism pathway
Organism: Treponema peruense (Prokaryotes > Bacteria > Spirochaetota > Treponema)
Genes are placed on KEGG's reference pathway by orthology. The organism may not use every step.

## Genes
IWA51_06695: V-type ATP synthase subunit
IWA51_08745: V-type ATP synthase subunit
IWA51_06690: V-type ATP synthase subunit
IWA51_08740: V-type ATP synthase subunit
IWA51_06685: V-type ATP synthase subunit
IWA51_08735: V-type ATP synthase subunit
IWA51_06705: V-type ATP synthase subunit E [K02121]
IWA51_08750: hypothetical protein [K02121]
IWA51_06680: ATPase [K02123]
IWA51_08765: ATPase [K02123]
IWA51_06675: V-type ATP synthase subunit K [K02124]
IWA51_08760: ATPase [K02124]
IWA51_09270: putative manganese-dependent inorganic diphosphatase [K15986; EC 3.6.1.1]
ppk1 (IWA51_08895): polyphosphate kinase 1 [K00937; EC 2.7.4.1]
ppk1 (IWA51_11925): polyphosphate kinase 1 [K00937; EC 2.7.4.1]

This pathway is Oxidative phosphorylation - Treponema peruense.
KEGG pathway tper00190
Class: Metabolism > Energy metabolism
